A KEGG organism pathway
Organism: Neptunomonas japonica (Prokaryotes > Bacteria > other Gammaproteobacteria > Neptunomonas)
Projected from a reference pathway through KEGG orthologs, so not all of it need apply to this organism.
Only part of this genome's gene assignments is listed here.

[Reaction sequence 1]
1. 5-Phospho-alpha-D-ribose 1-diphosphate + L-Glutamine => 5-Phosphoribosylamine. 5-Phosphoribosylamine + Diphosphate + L-Glutamate <=> L-Glutamine + 5-Phospho-alpha-D-ribose 1-diphosphate + H2O (R01072, EC 2.4.2.14). Catalysed by amidophosphoribosyltransferase: purF (NEJAP_1483).
2. 5-Phosphoribosylamine => 5'-Phosphoribosylglycinamide. ATP + 5-Phosphoribosylamine + Glycine <=> ADP + Orthophosphate + 5'-Phosphoribosylglycinamide (R04144, EC 6.3.4.13). Catalysed by phosphoribosylamine---glycine ligase: purD (NEJAP_2981).
3. 5'-Phosphoribosylglycinamide => 5'-Phosphoribosyl-N-formylglycinamide. 10-Formyltetrahydrofolate + 5'-Phosphoribosylglycinamide <=> Tetrahydrofolate + 5'-Phosphoribosyl-N-formylglycinamide (R04325, EC 2.1.2.2). Catalysed by phosphoribosylglycinamide formyltransferase 1: purN (NEJAP_2126).
4. 5'-Phosphoribosyl-N-formylglycinamide => 2-(Formamido)-N1-(5'-phosphoribosyl)acetamidine. ATP + 5'-Phosphoribosyl-N-formylglycinamide + L-Glutamine + H2O <=> ADP + Orthophosphate + 2-(Formamido)-N1-(5'-phosphoribosyl)acetamidine + L-Glutamate (R04463, EC 6.3.5.3). Catalysed by phosphoribosylformylglycinamidine synthase: purL (NEJAP_0870).
5. 2-(Formamido)-N1-(5'-phosphoribosyl)acetamidine => Aminoimidazole ribotide. ATP + 2-(Formamido)-N1-(5'-phosphoribosyl)acetamidine <=> ADP + Orthophosphate + Aminoimidazole ribotide (R04208, EC 6.3.3.1). Catalysed by phosphoribosylformylglycinamidine cyclo-ligase: purM (NEJAP_2125).
6. Aminoimidazole ribotide => 5-Carboxyamino-1-(5-phospho-D-ribosyl)imidazole. ATP + Aminoimidazole ribotide + HCO3- <=> ADP + Orthophosphate + 5-Carboxyamino-1-(5-phospho-D-ribosyl)imidazole (R07404, EC 6.3.4.18). Catalysed by 5-(carboxyamino)imidazole ribonucleotide synthase: purK (NEJAP_0376).
7. 5-Carboxyamino-1-(5-phospho-D-ribosyl)imidazole <=> 1-(5-Phospho-D-ribosyl)-5-amino-4-imidazolecarboxylate (R07405, EC 5.4.99.18). Catalysed by 5-(carboxyamino)imidazole ribonucleotide mutase: purE (NEJAP_0375).
8. 1-(5-Phospho-D-ribosyl)-5-amino-4-imidazolecarboxylate <=> 1-(5'-Phosphoribosyl)-5-amino-4-(N-succinocarboxamide)-imidazole. ATP + 1-(5-Phospho-D-ribosyl)-5-amino-4-imidazolecarboxylate + L-Aspartate <=> ADP + Orthophosphate + 1-(5'-Phosphoribosyl)-5-amino-4-(N-succinocarboxamide)-imidazole (R04591, EC 6.3.2.6). Catalysed by phosphoribosylaminoimidazole-succinocarboxamide synthase: purC (NEJAP_0520).
9. 1-(5'-Phosphoribosyl)-5-amino-4-(N-succinocarboxamide)-imidazole <=> 1-(5'-Phosphoribosyl)-5-amino-4-imidazolecarboxamide. 1-(5'-Phosphoribosyl)-5-amino-4-(N-succinocarboxamide)-imidazole <=> Fumarate + 1-(5'-Phosphoribosyl)-5-amino-4-imidazolecarboxamide (R04559, EC 4.3.2.2). Catalysed by adenylosuccinate lyase: purB (NEJAP_2038).
10. 1-(5'-Phosphoribosyl)-5-amino-4-imidazolecarboxamide => 1-(5'-Phosphoribosyl)-5-formamido-4-imidazolecarboxamide. 10-Formyltetrahydrofolate + 1-(5'-Phosphoribosyl)-5-amino-4-imidazolecarboxamide <=> Tetrahydrofolate + 1-(5'-Phosphoribosyl)-5-formamido-4-imidazolecarboxamide (R04560, EC 2.1.2.3). Catalysed by phosphoribosylaminoimidazolecarboxamide formyltransferase / IMP cyclohydrolase: purH (NEJAP_2980).
11. 1-(5'-Phosphoribosyl)-5-formamido-4-imidazolecarboxamide <=> IMP. IMP + H2O <=> 1-(5'-Phosphoribosyl)-5-formamido-4-imidazolecarboxamide (R01127, EC 3.5.4.10). Catalysed by phosphoribosylaminoimidazolecarboxamide formyltransferase / IMP cyclohydrolase: purH.

[Reaction sequence 2 (genes listed for only part of it)]
1. AMP => IMP. Reaction R00181.
2. IMP => Inosine. IMP + H2O <=> Inosine + Orthophosphate (R01126, EC 3.1.3.5). Catalysed by 5'-nucleotidase: NEJAP_1604; 5'/3'-nucleotidase: surE (NEJAP_0594).
3. From the substrate of step 1: AMP => Adenosine. AMP + H2O <=> Adenosine + Orthophosphate (R00183, EC 3.1.3.5). Catalysed by 5'-nucleotidase: NEJAP_1604; 5'/3'-nucleotidase: surE.
4. Adenosine => Inosine. Adenosine + H2O <=> Inosine + Ammonia (R01560, EC 3.5.4.4). Catalysed by purine-nucleoside/S-methyl-5'-thioadenosine phosphorylase / adenosine deaminase: NEJAP_3354.
5. Inosine <=> Hypoxanthine. Inosine + Orthophosphate <=> Hypoxanthine + alpha-D-Ribose 1-phosphate (R01863, EC 2.4.2.1). Catalysed by purine-nucleoside/S-methyl-5'-thioadenosine phosphorylase / adenosine deaminase: NEJAP_3354; purine/pyrimidine-nucleoside phosphorylase: NEJAP_0331.
6. Hypoxanthine => Xanthine. Hypoxanthine + NAD+ + H2O <=> Xanthine + NADH + H+ (R01768, EC 1.17.1.4). Catalysed by xanthine dehydrogenase small subunit: xdhA (NEJAP_1317); xanthine dehydrogenase large subunit: xdhB (NEJAP_1316).
7. Xanthine => Urate. Xanthine + NAD+ + H2O <=> Urate + NADH + H+ (R02103, EC 1.17.1.4). Catalysed by xanthine dehydrogenase small subunit: xdhA; xanthine dehydrogenase large subunit: xdhB.

[Reaction sequence 3]
1. IMP => Xanthosine 5'-phosphate. IMP + NAD+ + H2O <=> Xanthosine 5'-phosphate + NADH + H+ (R01130, EC 1.1.1.205). Catalysed by IMP dehydrogenase: guaB (NEJAP_0866).
2. Xanthosine 5'-phosphate => GMP. ATP + Xanthosine 5'-phosphate + Ammonia <=> AMP + Diphosphate + GMP (R01230, EC 6.3.5.2). Catalysed by GMP synthase (glutamine-hydrolysing): NEJAP_0867. Alternatively: ATP + Xanthosine 5'-phosphate + L-Glutamine + H2O <=> AMP + Diphosphate + GMP + L-Glutamate (R01231, EC 6.3.5.2). Catalysed by GMP synthase (glutamine-hydrolysing): NEJAP_0867.
3. GMP <=> GDP. ATP + GMP <=> ADP + GDP (R00332, EC 2.7.4.8). Catalysed by guanylate kinase: gmk (NEJAP_3512).
4. GDP <=> GTP. ATP + GDP <=> ADP + GTP (R00330, EC 2.7.4.6). Catalysed by nucleoside-diphosphate kinase: ndk (NEJAP_3036).

[Reaction sequence 4]
1. IMP => N6-(1,2-Dicarboxyethyl)-AMP. GTP + IMP + L-Aspartate <=> GDP + Orthophosphate + N6-(1,2-Dicarboxyethyl)-AMP (R01135, EC 6.3.4.4). Catalysed by adenylosuccinate synthase: purA (NEJAP_3047).
2. N6-(1,2-Dicarboxyethyl)-AMP => AMP. N6-(1,2-Dicarboxyethyl)-AMP <=> Fumarate + AMP (R01083, EC 4.3.2.2). Catalysed by adenylosuccinate lyase: purB.
3. AMP <=> ADP. ATP + AMP <=> 2 ADP (R00127, EC 2.7.4.3). Catalysed by adenylate kinase: adk (NEJAP_3002), NEJAP_3243.
4. ADP <=> ATP. ATP + NDP <=> ADP + Nucleoside triphosphate (R00331, EC 2.7.4.6). Catalysed by nucleoside-diphosphate kinase: ndk.

[Reaction sequence 5]
1. ADP => dADP. dADP + Thioredoxin disulfide + H2O <=> Thioredoxin + ADP (R02017, EC 1.17.4.1). Catalysed by ribonucleoside-diphosphate reductase alpha chain: nrdA (NEJAP_1019), NEJAP_1888; ribonucleoside-diphosphate reductase beta chain: nrdB (NEJAP_1020).
2. dADP <=> dATP. ATP + dADP <=> ADP + dATP (R01137, EC 2.7.4.6). Catalysed by nucleoside-diphosphate kinase: ndk.
3. New starting compound: GDP => dGDP. dGDP + Thioredoxin disulfide + H2O <=> GDP + Thioredoxin (R02019, EC 1.17.4.1). Catalysed by ribonucleoside-diphosphate reductase alpha chain: nrdA, NEJAP_1888; ribonucleoside-diphosphate reductase beta chain: nrdB.
4. dGDP <=> dGTP. ATP + dGDP <=> ADP + dGTP (R01857, EC 2.7.4.6). Catalysed by nucleoside-diphosphate kinase: ndk.
5. New starting compound: CDP => dCDP. dCDP + Thioredoxin disulfide + H2O <=> Thioredoxin + CDP (R02024, EC 1.17.4.1). Catalysed by ribonucleoside-diphosphate reductase alpha chain: nrdA, NEJAP_1888; ribonucleoside-diphosphate reductase beta chain: nrdB.
6. dCDP => dCTP. ATP + dCDP <=> ADP + dCTP (R02326, EC 2.7.4.6). Catalysed by nucleoside-diphosphate kinase: ndk.
7. New starting compound: UDP => dUDP. dUDP + Thioredoxin disulfide + H2O <=> Thioredoxin + UDP (R02018, EC 1.17.4.1). Catalysed by ribonucleoside-diphosphate reductase alpha chain: nrdA, NEJAP_1888; ribonucleoside-diphosphate reductase beta chain: nrdB.
8. dUDP => dUTP. ATP + dUDP <=> ADP + dUTP (R02331, EC 2.7.4.6). Catalysed by nucleoside-diphosphate kinase: ndk.

[Reaction sequence 6]
1. GMP => Guanosine. GMP + H2O <=> Guanosine + Orthophosphate (R01227, EC 3.1.3.5). Catalysed by 5'-nucleotidase: NEJAP_1604; 5'/3'-nucleotidase: surE.
2. Guanosine <=> Guanine. Guanosine + Orthophosphate <=> Guanine + alpha-D-Ribose 1-phosphate (R02147, EC 2.4.2.1). Catalysed by purine-nucleoside/S-methyl-5'-thioadenosine phosphorylase / adenosine deaminase: NEJAP_3354; purine/pyrimidine-nucleoside phosphorylase: NEJAP_0331.
3. Guanine => Xanthine. Guanine + H2O <=> Xanthine + Ammonia (R01676, EC 3.5.4.3). Catalysed by guanine deaminase: guaD (NEJAP_1314).
4. Xanthine => Urate. Reaction R02103 (xdhA, xdhB), as in step 7 of reaction sequence 2.

[Reaction sequence 7 (genes listed for only part of it)]
1. Xanthine => Urate. Reaction R02103 (xdhA, xdhB), as in step 7 of reaction sequence 2.
2. Urate => 5-Hydroxyisourate. Reaction R02106 or R09514.
3. 5-Hydroxyisourate => 5-Hydroxy-2-oxo-4-ureido-2,5-dihydro-1H-imidazole-5-carboxylate. 5-Hydroxyisourate + H2O <=> 5-Hydroxy-2-oxo-4-ureido-2,5-dihydro-1H-imidazole-5-carboxylate (R06601, EC 3.5.2.17). Catalysed by 5-hydroxyisourate hydrolase: uraH (NEJAP_1298).
4. 5-Hydroxy-2-oxo-4-ureido-2,5-dihydro-1H-imidazole-5-carboxylate => (S)-Allantoin. 5-Hydroxy-2-oxo-4-ureido-2,5-dihydro-1H-imidazole-5-carboxylate <=> (S)-Allantoin + CO2 (R06604, EC 4.1.1.97). Catalysed by 2-oxo-4-hydroxy-4-carboxy-5-ureidoimidazoline decarboxylase: NEJAP_1296.
5. (S)-Allantoin <=> Allantoate. (S)-Allantoin + H2O <=> Allantoate (R02425, EC 3.5.2.5). Catalysed by allantoinase: NEJAP_1297.
6. Allantoate <=> Urea. Allantoate + H2O <=> (S)-Ureidoglycolate + Urea (R02422, EC 3.5.3.4). Catalysed by allantoicase: alc (NEJAP_1295).

[Further reactions]
- D-Ribose 5-phosphate => 5-Phospho-alpha-D-ribose 1-diphosphate. ATP + D-Ribose 5-phosphate <=> AMP + 5-Phospho-alpha-D-ribose 1-diphosphate (R01049, EC 2.7.6.1). Catalysed by ribose-phosphate pyrophosphokinase: NEJAP_2699, NEJAP_3230.
- 1-(5'-Phosphoribosyl)-5-amino-4-imidazolecarboxamide <=> 5-Amino-4-imidazolecarboxyamide. 1-(5'-Phosphoribosyl)-5-amino-4-imidazolecarboxamide + Diphosphate <=> 5-Amino-4-imidazolecarboxyamide + 5-Phospho-alpha-D-ribose 1-diphosphate (R04378, EC 2.4.2.7). Catalysed by adenine phosphoribosyltransferase: apt (NEJAP_1256).
- AMP => Adenine. AMP + H2O <=> Adenine + D-Ribose 5-phosphate (R00182, EC 3.2.2.4). Catalysed by pyrimidine/purine-5'-nucleotide nucleosidase: NEJAP_1123.
- Adenine => Hypoxanthine. Adenine + H2O <=> Hypoxanthine + Ammonia (R01244, EC 3.5.4.2). Catalysed by adenine deaminase: add (NEJAP_3711).
- Hypoxanthine => IMP. IMP + Diphosphate <=> Hypoxanthine + 5-Phospho-alpha-D-ribose 1-diphosphate (R01132, EC 2.4.2.8). Catalysed by hypoxanthine phosphoribosyltransferase: hprT (NEJAP_2970).
- dAMP <=> dADP. ATP + dAMP <=> ADP + dADP (R01547, EC 2.7.4.3). Catalysed by adenylate kinase: adk, NEJAP_3243.
- dAMP <=> Deoxyadenosine. dAMP + H2O <=> Deoxyadenosine + Orthophosphate (R02088, EC 3.1.3.5). Catalysed by 5'-nucleotidase: NEJAP_1604; 5'/3'-nucleotidase: surE.
- AMP <=> Adenine. AMP + Diphosphate <=> Adenine + 5-Phospho-alpha-D-ribose 1-diphosphate (R00190, EC 2.4.2.7). Catalysed by adenine phosphoribosyltransferase: apt.
- Adenosine <=> Adenine. Adenosine + Orthophosphate <=> Adenine + alpha-D-Ribose 1-phosphate (R01561, EC 2.4.2.1). Catalysed by purine-nucleoside/S-methyl-5'-thioadenosine phosphorylase / adenosine deaminase: NEJAP_3354; purine/pyrimidine-nucleoside phosphorylase: NEJAP_0331.
- Xanthine => Xanthosine 5'-phosphate. Xanthosine 5'-phosphate + Diphosphate <=> Xanthine + 5-Phospho-alpha-D-ribose 1-diphosphate (R02142, EC 2.4.2.22, 2.4.2.8). Catalysed by hypoxanthine phosphoribosyltransferase: hprT; xanthine phosphoribosyltransferase: gpt (NEJAP_3709).
- Xanthosine 5'-phosphate => Xanthosine. Xanthosine 5'-phosphate + H2O <=> Xanthosine + Orthophosphate (R02719, EC 3.1.3.5). Catalysed by 5'-nucleotidase: NEJAP_1604; 5'/3'-nucleotidase: surE.
- Xanthosine <=> Xanthine. Xanthosine + Orthophosphate <=> Xanthine + alpha-D-Ribose 1-phosphate (R02297, EC 2.4.2.1). Catalysed by purine/pyrimidine-nucleoside phosphorylase: NEJAP_0331.
- (S)-Ureidoglycolate <=> Urea + Glyoxylate. (S)-Ureidoglycolate <=> Glyoxylate + Urea (R00776, EC 4.3.2.3). Catalysed by ureidoglycolate lyase: allA (NEJAP_1294).
- Urea => HCO3- + Ammonia. Urea + 2 H2O <=> HCO3- + 2 Ammonia (R13420, EC 3.5.1.5). Catalysed by urease subunit alpha: ureC (NEJAP_0420); urease subunit beta: ureB (NEJAP_0419); urease subunit gamma: ureA (NEJAP_0418).
- P1,P4-Bis(5'-adenosyl)tetraphosphate => ADP. P1,P4-Bis(5'-adenosyl)tetraphosphate + H2O <=> 2 ADP (R00125, EC 3.6.1.41). Catalysed by bis(5'-nucleosyl)-tetraphosphatase (symmetrical): apaH (NEJAP_0775).
- ATP => AMP. ATP + H2O <=> AMP + Diphosphate (R00087, EC 3.6.1.9). Catalysed by nucleoside triphosphate diphosphatase: mazG (NEJAP_3004).
- 3',5'-Cyclic AMP => AMP. 3',5'-Cyclic AMP + H2O <=> AMP (R00191, EC 3.1.4.53). Catalysed by 3',5'-cyclic-AMP phosphodiesterase: icc (NEJAP_0495).
- Guanine => GMP. GMP + Diphosphate <=> Guanine + 5-Phospho-alpha-D-ribose 1-diphosphate (R01229, EC 2.4.2.22, 2.4.2.8). Catalysed by hypoxanthine phosphoribosyltransferase: hprT; xanthine phosphoribosyltransferase: gpt.
- dGTP => dGMP. dGTP + H2O <=> dGMP + Diphosphate (R01855, EC 3.6.1.-). Catalysed by XTP/dITP diphosphohydrolase: rdgB (NEJAP_0272).
- dGMP <=> Deoxyguanosine. dGMP + H2O <=> Deoxyguanosine + Orthophosphate (R01968, EC 3.1.3.5). Catalysed by 5'-nucleotidase: NEJAP_1604; 5'/3'-nucleotidase: surE.
- dGMP <=> dGDP. ATP + dGMP <=> ADP + dGDP (R02090, EC 2.7.4.8). Catalysed by guanylate kinase: gmk.
- N6-Succino-2-amino-2'-deoxyadenylate => dZMP. N6-Succino-2-amino-2'-deoxyadenylate <=> dZMP + Fumarate (R12851, EC 4.3.2.2). Catalysed by adenylosuccinate lyase: purB.
- dZMP => dZDP. dZMP + ATP <=> dZDP + ADP (R12852, EC 2.7.4.8). Catalysed by guanylate kinase: gmk.
- dZDP => dZTP. dZDP + ATP <=> dZTP + ADP (R12853, EC 2.7.4.6). Catalysed by nucleoside-diphosphate kinase: ndk.
- dGTP => Deoxyguanosine. dGTP + H2O <=> Deoxyguanosine + Triphosphate (R01856, EC 3.1.5.1). Catalysed by dGTPase: dgt (NEJAP_2604).
- GTP => GMP. GTP + H2O <=> GMP + Diphosphate (R00426, EC 3.6.1.9). Catalysed by nucleoside triphosphate diphosphatase: mazG.
- GTP => Guanosine 3'-diphosphate 5'-triphosphate. ATP + GTP <=> AMP + Guanosine 3'-diphosphate 5'-triphosphate (R00429, EC 2.7.6.5). Catalysed by GTP pyrophosphokinase: relA (NEJAP_3005); GTP diphosphokinase / guanosine-3',5'-bis(diphosphate) 3'-diphosphatase: spoT (NEJAP_3510).
- Guanosine 3'-diphosphate 5'-triphosphate <=> Guanosine 3',5'-bis(diphosphate). Guanosine 3'-diphosphate 5'-triphosphate + H2O <=> Guanosine 3',5'-bis(diphosphate) + Orthophosphate (R03409, EC 3.6.1.11, 3.6.1.40). Catalysed by exopolyphosphatase / guanosine-5'-triphosphate,3'-diphosphate pyrophosphatase: ppx-gppA (NEJAP_3471).
- Guanosine 3',5'-bis(diphosphate) <=> GDP. Guanosine 3',5'-bis(diphosphate) + H2O <=> GDP + Diphosphate (R00336, EC 3.1.7.2). Catalysed by GTP diphosphokinase / guanosine-3',5'-bis(diphosphate) 3'-diphosphatase: spoT; guanosine-3',5'-bis(diphosphate) 3'-pyrophosphohydrolase: NEJAP_3081.
- IDP <=> ITP. ATP + IDP <=> ADP + ITP (R00722, EC 2.7.4.6). Catalysed by nucleoside-diphosphate kinase: ndk.
- ITP => IMP. ITP + H2O <=> IMP + Diphosphate (R00720, EC 3.6.1.66). Catalysed by XTP/dITP diphosphohydrolase: rdgB; nucleoside triphosphate diphosphatase: mazG.
- ADP-ribose => D-Ribose 5-phosphate. ADP-ribose + H2O <=> AMP + D-Ribose 5-phosphate (R01054, EC 3.6.1.13, 3.6.1.-). Catalysed by ADP-ribose diphosphatase: nudF (NEJAP_0493); ADP compounds hydrolase: nudE (NEJAP_3476).
- alpha-D-Ribose 1-phosphate <=> D-Ribose 5-phosphate (R01057, EC 5.4.2.2). Catalysed by phosphomannomutase / phosphoglucomutase: pmm-pgm (NEJAP_3309).
- XTP => Xanthosine 5'-phosphate. XTP + H2O <=> Xanthosine 5'-phosphate + Diphosphate (R02720, EC 3.6.1.66). Catalysed by XTP/dITP diphosphohydrolase: rdgB.
- dIDP <=> dITP. ATP + dIDP <=> ADP + dITP (R03530, EC 2.7.4.6). Catalysed by nucleoside-diphosphate kinase: ndk.
- dITP => 2'-Deoxyinosine 5'-phosphate. dITP + H2O <=> 2'-Deoxyinosine 5'-phosphate + Diphosphate (R03531, EC 3.6.1.66). Catalysed by XTP/dITP diphosphohydrolase: rdgB.
- 3'-AMP => Adenosine. 3'-AMP + H2O <=> Adenosine + Orthophosphate (R01562, EC 3.1.3.6). Catalysed by 5'/3'-nucleotidase: surE.
- Guanosine 3'-phosphate => Guanosine. Guanosine 3'-phosphate + H2O <=> Guanosine + Orthophosphate (R02148, EC 3.1.3.6). Catalysed by 5'/3'-nucleotidase: surE.
- Sulfate => Adenylyl sulfate. ATP + Sulfate <=> Diphosphate + Adenylyl sulfate (R00529, EC 2.7.7.4). Catalysed by sulfate adenylyltransferase subunit 1: cysNC (NEJAP_1029); sulfate adenylyltransferase subunit 2: cysD (NEJAP_1030).

This pathway is Purine metabolism - Neptunomonas japonica.
KEGG pathway njp00230
Class: Metabolism > Nucleotide metabolism

[Modules complete in this genome]
- De novo purine biosynthesis, PRPP + glutamine => IMP (M00048)
- Adenine ribonucleotide biosynthesis, IMP => ADP,ATP (M00049)
- Guanine ribonucleotide biosynthesis, IMP => GDP,GTP (M00050)
- Deoxyribonucleotide biosynthesis, ADP/GDP/CDP/UDP => dATP/dGTP/dCTP/dUTP (M00053)
- PRPP biosynthesis, ribose-5P => PRPP (M00005)
- Guanine ribonucleotide degradation, GMP => Urate (M00959)
- Adenine ribonucleotide degradation, AMP => Urate (M00958)
